A KEGG organism pathway
Organism: Mus caroli (Ryukyu mouse) (Eukaryotes > Animals > Mammals > Rodents)
Derived from the reference map by orthology, which does not show that the pathway is active here.

Interactions and regulation (reference wiring, genes placed by orthology)
* Estradiol-17beta binds the complex of Ncoa1/Ncoa3 + Fos/Jun/Sp1 + Esr1/Esr2.
* Esr1/Esr2 induces expression of Ccnd1 and Myc.
* Estradiol-17beta binds Esr1/Esr2.
* Progesterone binds Pgr.
* Estradiol-17beta binds the complex of Ncoa1/Ncoa3 + Esr1/Esr2.
* Progesterone binds the complex of Pgr + Ncoa1/Ncoa3.
* Fgf1 group (Fgf1, Fgf2, Fgf8, Fgf16, Fgf7, Fgf5, Fgf6, Fgf4, Fgf3, Fgf20, Fgf22, Fgf18, Fgf10, Fgf17, Fgf9, Fgf19, Fgf21, Fgf23) activates Fgfr1.
* Fgfr1 activates Shc1 group (Shc1, Shc2, Shc3, Shc4) and Pik3ca group (Pik3ca, Pik3cd, Pik3cb, Pik3r3, Pik3r2, Pik3r1).
* Shc1 group activates Grb2.
* Grb2 activates Sos2/Sos1.
* Sos2/Sos1 activates Hras/Kras/Nras.
* Hras/Kras/Nras activates Araf/Braf/Raf1.
* Araf/Braf/Raf1 activates Map2k1/Map2k2 by phosphorylation.
* Map2k1/Map2k2 activates Mapk3/Mapk1 by phosphorylation.
* Pik3ca group activates Phosphatidylinositol-3,4,5-trisphosphate.
* Phosphatidylinositol-3,4,5-trisphosphate activates Akt3/Akt2/Akt1.
* Akt3/Akt2/Akt1 indirectly activates Mtor.
* Mtor activates Rps6kb2/Rps6kb1.
* Erbb2 activates Shc1 group and Pik3ca group.
* Pten inhibits Phosphatidylinositol-3,4,5-trisphosphate by dephosphorylation.
* Pgr induces expression of Wnt1/Wnt4 and Tnfsf11.
* Igf1 activates Igf1r.
* Igf1r activates Shc1 group and Pik3ca group.
* Egf activates Egfr.
* Egfr activates Shc1 group and Pik3ca group.
* Tp53 has lost its interaction with Cdkn1a, Gadd45a/Gadd45b/Gadd45g, Bax, Bak1, Ddb2 and Polk.
* The complex of Cdk4/Cdk6 + Ccnd1 phosphorylates Rb1.
* Rb1 dissociates from E2f1/E2f2/E2f3.
* Jag1/Jag2 activates Notch1 group (Notch1, Notch2, Notch3, Notch4).
* Notch1 group induces expression of Erbb2, Hes1/Hes5, Hey1/Heyl/Hey2 and Flt4.
* Hes1/Hes5 induces expression of Ccnd1, Cdkn1a, Myc, Nfkb2 and Erbb2.
* Hey1/Heyl/Hey2 induces expression of Ccnd1, Cdkn1a, Myc, Nfkb2 and Erbb2.
* Kit activates Shc1 group and Pik3ca group.
* Dll1/Dll4/Dll3 activates Notch1 group.
* Wnt2b group (Wnt2b, Wnt2, Wnt3, Wnt3a, Wnt4, Wnt5b, Wnt5a, Wnt6, Wnt7a, Wnt7b, Wnt8a, Wnt8b, Wnt9b, Wnt9a, Wnt10a, Wnt10b, Wnt11, Wnt16, Wnt1) activates the complex of Lrp5/Lrp6 + Fzd1 group (Fzd1, Fzd7, Fzd2, Fzd3, Fzd4, Fzd8, Fzd5, Fzd6, Fzd10, Fzd9).
* Fzd1 group activates Dvl1/Dvl2/Dvl3.
* Dvl1/Dvl2/Dvl3 inhibits Gsk3b.
* Gsk3b inhibits Ctnnb1 by phosphorylation.
* Gsk3b binds Axin1/Axin2.
* Axin1/Axin2 binds Apc/Apc2.
* Ctnnb1 binds Csnk1a1.
* Ctnnb1 activates Tcf7 group (Tcf7, Tcf7l1, Tcf7l2, Lef1).
* Tcf7 group induces expression of Myc and Ccnd1.
* Frat1/Frat2/110299413 [FRAT1] binds Dvl1/Dvl2/Dvl3.

Genes
* Wnt2b (110291476): protein Wnt-2b [K00182]
* Wnt2 (110296313): protein Wnt-2 [K00182]
* Wnt3 (110304911): proto-oncogene Wnt-3 [K00312]
* Wnt3a (110305853): protein Wnt-3a [K00312]
* Wnt4 (110293218): protein Wnt-4 isoform X1 [K00408]
* Wnt5b (110295760): protein Wnt-5b [K00444]
* Wnt5a (110309360): protein Wnt-5a isoform X1 [K00444]
* Wnt6 (110299810): protein Wnt-6 [K00445]
* Wnt7a (110296669): protein Wnt-7a isoform X1 [K00572]
* Wnt7b (110310689): protein Wnt-7b isoform X1 [K00572]
* Wnt8a (110285093): protein Wnt-8a [K00714]
* Wnt8b (110285759): protein Wnt-8b [K00714]
* Pik3ca (110290798): phosphatidylinositol 4,5-bisphosphate 3-kinase catalytic subunit alpha isoform [K00922; EC 2.7.1.153]
* Pik3cd (110292183): phosphatidylinositol 4,5-bisphosphate 3-kinase catalytic subunit delta isoform isoform X1 [K00922; EC 2.7.1.153]
* Pik3cb (110301355): phosphatidylinositol 4,5-bisphosphate 3-kinase catalytic subunit beta isoform [K00922; EC 2.7.1.153]
* Wnt9b (110305968): protein Wnt-9b [K01064]
* Wnt9a (110306039): protein Wnt-9a [K01064]
* Pten (110285202): phosphatidylinositol 3,4,5-trisphosphate 3-phosphatase and dual-specificity protein phosphatase PTEN [K01110; EC 3.1.3.16, 3.1.3.48, 3.1.3.67]
* Wnt10a (110300434): protein Wnt-10a [K01357]
* Wnt10b (110310912): protein Wnt-10b isoform X1 [K01357]
* Wnt11 (110298907): protein Wnt-11 isoform X1 [K01384]
* Wnt16 (110296883): protein Wnt-16 [K01558]
* Apc (110284455): adenomatous polyposis coli protein isoform X4 [K02085]
* Apc2 (110303367): adenomatous polyposis coli protein 2 isoform X2 [K02085]
* Cdk4 (110303132): cyclin-dependent kinase 4 isoform X1 [K02089; EC 2.7.11.22]
* Cdk6 (110294345): cyclin-dependent kinase 6 [K02091; EC 2.7.11.22]
* Ctnnb1 (110301052): catenin beta-1 [K02105]
* Axin1 (110284040): axin-1 isoform X1 [K02157]
* Bax (110297919): apoptosis regulator BAX isoform X1 [K02159]
* Fzd2 (110305336): frizzled-2 [K02235]
* Fzd3 (110309352): frizzled-3 [K02329]
* Dvl1 (110292264): segment polarity protein dishevelled homolog DVL-1 isoform X1 [K02353]
* Dvl2 (110304161): segment polarity protein dishevelled homolog DVL-2 [K02353]
* Dvl3 (110311604): segment polarity protein dishevelled homolog DVL-3 [K02353]
* Fzd4 (110298417): frizzled-4 [K02354]
* Fzd8 (110284745): frizzled-8 [K02375]
* Fzd5 (110294401): frizzled-5 [K02375]
* Fzd6 (110310580): frizzled-6 [K02376]
* Fzd1 (110294363): frizzled-1 [K02432]
* Fzd7 (110301431): frizzled-7 [K02432]
* Notch1 (110308685): neurogenic locus notch homolog protein 1 [K02599]
* Tcf7 (110304948): transcription factor 7 isoform X2 [K02620]
* Pik3r3 (110292624): phosphatidylinositol 3-kinase regulatory subunit gamma [K02649]
* Pik3r2 (110299855): phosphatidylinositol 3-kinase regulatory subunit beta isoform X1 [K02649]
* Pik3r1 (110308009): phosphatidylinositol 3-kinase regulatory subunit alpha isoform X1 [K02649]
* Hras (110297313): GTPase HRas isoform X2 [K02833]
* Fzd10 (110295197): frizzled-10 [K02842]
* Fzd9 (110295350): frizzled-9 [K02842]
* Lrp5 (110286073): low-density lipoprotein receptor-related protein 5 [K03068]
* Lrp6 (110297114): low-density lipoprotein receptor-related protein 6 [K03068]
* Frat1 (110285589): proto-oncogene FRAT1 [K03069]
* 110299413: proto-oncogene FRAT1-like [K03069]
* Gsk3b (110311365): glycogen synthase kinase-3 beta isoform X2 [K03083; EC 2.7.11.26]
* Frat2 (110285818): GSK-3-binding protein FRAT2 [K03096]
* Sos2 (110306968): son of sevenless homolog 2 isoform X1 [K03099]
* Sos1 (110312423): son of sevenless homolog 1 [K03099]
* Wnt1 (110310964): proto-oncogene Wnt-1 [K03209]
* Polk (110308520): DNA polymerase kappa isoform X1 [K03511; EC 2.7.7.7]
* Egf (110291005): pro-epidermal growth factor isoform X1 [K04357]
* Fgf8 (110285629): fibroblast growth factor 8 isoform X1 [K04358]
* Fgf16 (110287226): fibroblast growth factor 16 [K04358]
* Fgf7 (110289950): fibroblast growth factor 7 [K04358]
* Fgf5 (110295342): fibroblast growth factor 5 isoform X1 [K04358]
* Fgf6 (110296943): fibroblast growth factor 6 [K04358]
* Fgf4 (110299316): fibroblast growth factor 4 [K04358]
* Fgf3 (110299386): fibroblast growth factor 3 [K04358]
* Fgf20 (110300580): fibroblast growth factor 20 [K04358]
* Fgf22 (110303818): fibroblast growth factor 22 isoform X1 [K04358]
* Fgf18 (110305760): fibroblast growth factor 18 [K04358]
* Fgf10 (110308330): fibroblast growth factor 10 [K04358]
* Fgf17 (110308847): fibroblast growth factor 17 isoform X1 [K04358]
* Fgf9 (110309422): fibroblast growth factor 9 [K04358]
* Egfr (110304228): epidermal growth factor receptor isoform X1 [K04361; EC 2.7.10.1]
* Fgfr1 (110299550): fibroblast growth factor receptor 1 isoform X2 [K04362; EC 2.7.10.1]
* Grb2 (110304772): growth factor receptor-bound protein 2 isoform X1 [K04364]
* Braf (110295945): serine/threonine-protein kinase B-raf isoform X5 [K04365; EC 2.7.11.1]
* Raf1 (110296919): RAF proto-oncogene serine/threonine-protein kinase isoform X1 [K04366; EC 2.7.11.1]
* Map2k1 (110301502): dual specificity mitogen-activated protein kinase kinase 1 [K04368; EC 2.7.12.2]
* Map2k2 (110303196): dual specificity mitogen-activated protein kinase kinase 2 isoform X1 [K04369; EC 2.7.12.2]
* Mapk3 (110297836): mitogen-activated protein kinase 3 [K04371; EC 2.7.11.24]
* Mapk1 (110311382): mitogen-activated protein kinase 1 [K04371; EC 2.7.11.24]
* Myc (110310583): myc proto-oncogene protein [K04377]
* Fos (110307063): proto-oncogene c-Fos [K04379]
* Axin2 (110304669): axin-2 [K04385]
* Gadd45a (110296344): growth arrest and DNA damage-inducible protein GADD45 alpha [K04402]
* Gadd45b (110303739): growth arrest and DNA damage-inducible protein GADD45 beta [K04402]
* Gadd45g (110308191): growth arrest and DNA damage-inducible protein GADD45 gamma [K04402]
* Jun (110292423): transcription factor AP-1 [K04448]
* Tp53 (110305297): cellular tumor antigen p53 isoform X1 [K04451]
* Akt3 (110294471): RAC-gamma serine/threonine-protein kinase isoform X1 [K04456; EC 2.7.11.1]
* Akt2 (110297609): RAC-beta serine/threonine-protein kinase [K04456; EC 2.7.11.1]
* Akt1 (110307022): RAC-alpha serine/threonine-protein kinase isoform X1 [K04456; EC 2.7.11.1]
* Nfkb2 (110285291): nuclear factor NF-kappa-B p100 subunit isoform X1 [K04469]
* Tcf7l1 (110296038): transcription factor 7-like 1 isoform X2 [K04490]
* Tcf7l2 (110285273): transcription factor 7-like 2 isoform X5 [K04491]
* Lef1 (110290892): lymphoid enhancer-binding factor 1 isoform X1 [K04492]
* Ccnd1 (110298189): G1/S-specific cyclin-D1 isoform X1 [K04503]
* Sp1 (110310111): transcription factor Sp1 [K04684]
* Rps6kb2 (110285417): ribosomal protein S6 kinase beta-2 isoform X1 [K04688; EC 2.7.11.1]
* Rps6kb1 (110304919): ribosomal protein S6 kinase beta-1 isoform X1 [K04688; EC 2.7.11.1]
* Erbb2 (110304771): receptor tyrosine-protein kinase erbB-2 [K05083; EC 2.7.10.1]
* Igf1r (110297825): insulin-like growth factor 1 receptor isoform X2 [K05087; EC 2.7.10.1]
* Kit (110294693): mast/stem cell growth factor receptor Kit isoform X1 [K05091; EC 2.7.10.1]
* Flt4 (110304471): vascular endothelial growth factor receptor 3 [K05097; EC 2.7.10.1]
* Igf1 (110304009): insulin-like growth factor I isoform X1 [K05459]
* Tnfsf11 (110309649): tumor necrosis factor ligand superfamily member 11 isoform X1 [K05473]
* Dll1 (110283771): delta [K06051]
* Dll4 (110284642): delta [K06051]
* Dll3 (110298934): delta [K06051]
* Jag1 (110310272): protein jagged-1 [K06052]
* Hes1 (110311640): transcription factor HES-1 [K06054]
* Hes5 (110293657): transcription factor HES-5 [K06055]
* Shc1 (110290710): SHC-transforming protein 1 isoform X1 [K06279]
* Rb1 (110309179): retinoblastoma-associated protein [K06618]
* E2f3 (110308034): transcription factor E2F3 isoform X1 [K06620]
* Cdkn1a (110283679): cyclin-dependent kinase inhibitor 1 [K06625]
* Mtor (110292680): serine/threonine-protein kinase mTOR [K07203; EC 2.7.11.1]
* Kras (110296194): GTPase KRas isoform X1 [K07827]
* Nras (110290873): GTPase NRas [K07828]
* Esr1 (110303039): estrogen receptor isoform X1 [K08550]
* Esr2 (110307047): estrogen receptor beta isoform X1 [K08551]
* Pgr (110301974): progesterone receptor isoform X3 [K08556]
* Brca2 (110294557): breast cancer type 2 susceptibility protein [K08775]
* Araf (110287540): serine/threonine-protein kinase A-Raf isoform X1 [K08845; EC 2.7.11.1]
* Csnk1a1 (110284498): casein kinase I isoform X1 [K08957; EC 2.7.11.1]
* Hey1 (110291303): hairy/enhancer-of-split related with YRPW motif protein 1 [K09091]
* Heyl (110293246): hairy/enhancer-of-split related with YRPW motif-like protein [K09091]
* Hey2 (110303306): hairy/enhancer-of-split related with YRPW motif protein 2 [K09091]
* Ncoa1 (110306510): nuclear receptor coactivator 1 isoform X1 [K09101; EC 2.3.1.48]
* E2f2 (110293508): transcription factor E2F2 isoform X1 [K09389]
* Ddb2 (110290093): DNA damage-binding protein 2 isoform X1 [K10140]
* Brca1 (110304614): breast cancer type 1 susceptibility protein [K10605; EC 2.3.2.27]
* Ncoa3 (110311955): nuclear receptor coactivator 3 isoform X1 [K11256; EC 2.3.1.48]
* Bak1 (110283660): bcl-2 homologous antagonist/killer [K14021]
* Shc2 (110303444): SHC-transforming protein 2 [K17447]
* Shc3 (110308134): SHC-transforming protein 3 [K17448]
* Shc4 (110289726): SHC-transforming protein 4 [K17449]
* E2f1 (110289983): transcription factor E2F1 [K17454]
* Fgf1 (110284837): fibroblast growth factor 1 isoform X1 [K18496]
* Fgf2 (110291557): fibroblast growth factor 2 [K18497]
* Notch2 (110290735): neurogenic locus notch homolog protein 2 isoform X1 [K20994]
* Notch3 (110312607): neurogenic locus notch homolog protein 3 [K20995]
* Notch4 (110312347): neurogenic locus notch homolog protein 4 isoform X1 [K20996]
* Jag2 (110306919): jagged-2 [K21635]
* Fgf23 (110297028): fibroblast growth factor 23 [K22428]
* Fgf21 (110299358): fibroblast growth factor 21 [K22429]
* Fgf19 (110299450): fibroblast growth factor 19 [K22603]

Name of this pathway: Breast cancer - Mus caroli (Ryukyu mouse)
KEGG pathway mcal05224
Class: Human Diseases > Cancer: specific types

Breast cancer is the leading cause of cancer death among women worldwide. The vast majority of breast cancers are carcinomas that originate from cells lining the milk-forming ducts of the mammary gland. The molecular subtypes of breast cancer, which are based on the presence or absence of hormone receptors (estrogen and progesterone subtypes) and human epidermal growth factor receptor-2 (HER2), include: hormone receptor positive and HER2 negative (luminal A subtype), hormone receptor positive and HER2 positive (luminal B subtype), hormone receptor negative and HER2 positive (HER2 positive), and hormone receptor negative and HER2 negative (basal-like or triple-negative breast cancers (TNBCs)). Hormone receptor positive breast cancers are largely driven by the estrogen/ER pathway. In HER2 positive breast tumours, HER2 activates the PI3K/AKT and the RAS/RAF/MAPK pathways, and stimulate cell growth, survival and differentiation. In patients suffering from TNBC, the deregulation of various signalling pathways (Notch and Wnt/beta-catenin), EGFR protein have been confirmed. In the case of breast cancer only 8% of all cancers are hereditary, a phenomenon linked to genetic changes in BRCA1 or BRCA2. Somatic mutations in only three genes (TP53, PIK3CA and GATA3) occurred at >10% incidence across all breast cancers.
